Organism: Bifidobacterium dentium Bd1. Proteins placed by automatic annotation (unreviewed entries).

Sub-pathway: dimethylallyl diphosphate from (2E)-4-hydroxy-3-methylbutenyl diphosphate
Step 1 of 1: 4-hydroxy-3-methylbut-2-enyl diphosphate reductase (EC 1.17.7.4). Genes: ispH (BDP_1517, D2Q599)
  isopentenyl diphosphate + 2 oxidized [2Fe-2S]-[ferredoxin] + H2O = (2E)-4-hydroxy-3-methylbut-2-enyl diphosphate + 2 reduced [2Fe-2S]-[ferredoxin] + 2 H(+) [RHEA:24488]
  dimethylallyl diphosphate + 2 oxidized [2Fe-2S]-[ferredoxin] + H2O = (2E)-4-hydroxy-3-methylbut-2-enyl diphosphate + 2 reduced [2Fe-2S]-[ferredoxin] + 2 H(+) [RHEA:24825]

Pathway: dimethylallyl diphosphate biosynthesis (isoprenoid biosynthesis) in Bifidobacterium dentium Bd1.
